Carbapenem biosynthesis - Streptomyces rimosus
KEGG pathway srim00332
Organism: Streptomyces rimosus (Prokaryotes > Bacteria > Actinomycetota > Streptomyces)
The steps and any description are KEGG's general ones. This genome's genes are matched to them by orthology.
Class: Metabolism > Biosynthesis of other secondary metabolites

Carbapenems are broad-spectrum beta-lactam antibiotics, which are often considered as the antibiotics of last resort. A naturally occurring carbapenem, thienamycin, was first discovered in Streptomyces cattleya. This diagram shows how a simple carbapenem, carbapenem-3-carboxylate, is synthesized from malonyl-CoA and pyrroline-5-carboxylate. For structurally complex carbapenems, such as thienamycin, olivanic acid, epi-thienamycin and carbapenems of the OA-6129 group, uncertainty remains about the mechanism and timing for the inversion of the C-5 carbapenam bridgehead, the desaturation of the C-2/C-3 bond and the attachment of the C-2 and C-6 side chains.

Reactions
- L-Glutamate => L-Glutamyl 5-phosphate. ATP + L-Glutamate <=> ADP + L-Glutamyl 5-phosphate (R00239, EC 2.7.2.11). Catalysed by glutamate 5-kinase: CP984_27100.
- L-Glutamyl 5-phosphate => L-Glutamate 5-semialdehyde. L-Glutamate 5-semialdehyde + Orthophosphate + NADP+ <=> L-Glutamyl 5-phosphate + NADPH + H+ (R03313, EC 1.2.1.41). Catalysed by glutamate-5-semialdehyde dehydrogenase: CP984_27110.
- OA-6129 C => Deacetylepithienamycin F. OA-6129 C + H2O <=> Deacetylepithienamycin F + Pantothenate (R10752, EC 3.5.1.-). Catalysed by putative pantetheine hydrolase: CP984_23825.
- C23073 => 8-Dehydroxythienamycin. C23073 + H2O <=> 8-Dehydroxythienamycin + Pantothenate (R13547). Catalysed by putative pantetheine hydrolase: CP984_23825.

Compounds on the reference map, across all species
CoA; L-Glutamate; Malonyl-CoA; L-Cysteine; L-Proline; Pantetheine; Pantetheine 4'-phosphate; L-Glutamate 5-semialdehyde; L-Glutamyl 5-phosphate; (S)-1-Pyrroline-5-carboxylate; Thienamycin; (5R)-Carbapen-2-em-3-carboxylate; Epithienamycin E; (2S,5S)-trans-Carboxymethylproline; (3S,5S)-Carbapenam-3-carboxylic acid; 8-Dehydroxythienamycin; Northienamycin; OA-6129 B1; OA-6129 B2; N-Acetylthienamycin; Epithienamycin F; OA-6129 A; OA-6129 C; MM 4550; Deacetylepithienamycin F; C20817; C20818; C20819; 2,3-Dihydrothienamycin; C20821; C20822; C20823

Related pathways
- Arginine and proline metabolism
